Organism: Streptococcus merionis. Proteins placed by automatic annotation (unreviewed entries).

Sub-pathway: CTP from cytidine
Step 1 of 3: uridine/cytidine kinase (EC 2.7.1.48). Genes: udK (SAMEA4412692_00470, A0A239SNG9)
  cytidine + ATP = CMP + ADP + H(+) [RHEA:24674]
  uridine + ATP = UMP + ADP + H(+) [RHEA:16825]

Pathway: CTP biosynthesis via salvage pathway (pyrimidine metabolism) in Streptococcus merionis.
